Pathway: Galactose metabolism - Tessaracoccus flavus
KEGG pathway tfl00052
Organism: Tessaracoccus flavus (Prokaryotes > Bacteria > Actinomycetota > Tessaracoccus)
The steps and any description are KEGG's general ones. This genome's genes are matched to them by orthology.
Class: Metabolism > Carbohydrate metabolism

[Galactose degradation, Leloir pathway, galactose => alpha-D-glucose-1P (module M00632, partly present)]
(1) D-Galactose <=> alpha-D-Galactose (R10619, EC 5.1.3.3). Catalysed by aldose 1-epimerase: RPIT_07070.
(2) alpha-D-Galactose => alpha-D-Galactose 1-phosphate. ATP + alpha-D-Galactose <=> ADP + alpha-D-Galactose 1-phosphate (R01092, EC 2.7.1.6). Catalysed by galactokinase: RPIT_02550, RPIT_06775.
(3) alpha-D-Galactose 1-phosphate + UDP-glucose <=> UDP-alpha-D-galactose + D-Glucose 1-phosphate. Reaction R00955. No gene is listed for this step.
(4) UDP-alpha-D-galactose <=> UDP-glucose. UDP-glucose <=> UDP-alpha-D-galactose (R00291, EC 5.1.3.2). Catalysed by UDP-glucose 4-epimerase: RPIT_14805, RPIT_13780.

[Further reactions]
- D-Tagatose 6-phosphate <=> D-Tagatose 1,6-bisphosphate. D-Tagatose 6-phosphate + ATP <=> D-Tagatose 1,6-bisphosphate + ADP (R03236, EC 2.7.1.11). Catalysed by 6-phosphofructokinase 1: RPIT_05260; ATP-dependent phosphofructokinase / diphosphate-dependent phosphofructokinase: RPIT_00675.
- D-Tagatose 6-phosphate <=> D-Tagatose 1,6-bisphosphate. CTP + D-Tagatose 6-phosphate <=> CDP + D-Tagatose 1,6-bisphosphate (R03237, EC 2.7.1.11). Catalysed by 6-phosphofructokinase 1: RPIT_05260.
- D-Tagatose 6-phosphate <=> D-Tagatose 1,6-bisphosphate. UTP + D-Tagatose 6-phosphate <=> UDP + D-Tagatose 1,6-bisphosphate (R03238, EC 2.7.1.11). Catalysed by 6-phosphofructokinase 1: RPIT_05260.
- D-Tagatose 6-phosphate <=> D-Tagatose 1,6-bisphosphate. ITP + D-Tagatose 6-phosphate <=> IDP + D-Tagatose 1,6-bisphosphate (R03239, EC 2.7.1.11). Catalysed by 6-phosphofructokinase 1: RPIT_05260.
- Lactose => alpha-D-Glucose + D-Galactose. Lactose + H2O <=> alpha-D-Glucose + D-Galactose (R01678, EC 3.2.1.23). Catalysed by beta-galactosidase: RPIT_01075.
- alpha-D-Glucose <=> alpha-D-Glucose 6-phosphate. ATP + alpha-D-Glucose <=> ADP + alpha-D-Glucose 6-phosphate (R01786, EC 2.7.1.2). Catalysed by glucokinase: RPIT_12395.
- Galactan => D-Galactose. Galactan + H2O <=> D-Galactose + Galactan (R01105, EC 3.2.1.23). Catalysed by beta-galactosidase: RPIT_01075.
- alpha-D-Galactosyl-(1->3)-1D-myo-inositol <=> D-Galactose + myo-Inositol. alpha-D-Galactosyl-(1->3)-1D-myo-inositol + H2O <=> myo-Inositol + D-Galactose (R01194, EC 3.2.1.22). Catalysed by alpha-galactosidase: RPIT_13265.
- Raffinose => Sucrose. Raffinose + H2O <=> D-Galactose + Sucrose (R01103, EC 3.2.1.22). Catalysed by alpha-galactosidase: RPIT_13265.
- Sucrose => D-Glucose + D-Fructose. Sucrose + H2O <=> D-Fructose + D-Glucose (R00801, EC 3.2.1.10, 3.2.1.20). Catalysed by oligo-1,6-glucosidase: RPIT_04405, RPIT_02520; alpha-glucosidase: RPIT_02515, RPIT_07470, RPIT_02070, RPIT_00200.
- Melibiose => D-Galactose + D-Glucose. Melibiose + H2O <=> D-Galactose + D-Glucose (R01101, EC 3.2.1.22). Catalysed by alpha-galactosidase: RPIT_13265.
- Stachyose => D-Galactose + Raffinose. Stachyose + H2O <=> Raffinose + D-Galactose (R03634, EC 3.2.1.22). Catalysed by alpha-galactosidase: RPIT_13265.
- D-Gal alpha 1->6D-Gal alpha 1->6D-Glucose => Melibiose + D-Galactose. D-Gal alpha 1->6D-Gal alpha 1->6D-Glucose + H2O <=> D-Galactose + Melibiose (R05549, EC 3.2.1.22). Catalysed by alpha-galactosidase: RPIT_13265.
- D-Glucose 1-phosphate <=> UDP-glucose. UTP + D-Glucose 1-phosphate <=> Diphosphate + UDP-glucose (R00289, EC 2.7.7.9). Catalysed by UTP--glucose-1-phosphate uridylyltransferase: RPIT_11055.
- D-Glucose 1-phosphate <=> alpha-D-Glucose 6-phosphate (R00959, EC 5.4.2.2). Catalysed by phosphoglucomutase: RPIT_06595.
- 3-beta-D-Galactosyl-sn-glycerol <=> Glycerol + D-Galactose. 3-beta-D-Galactosyl-sn-glycerol + H2O <=> D-Galactose + Glycerol (R01104, EC 3.2.1.22). Catalysed by alpha-galactosidase: RPIT_13265.
- Epimelibiose <=> D-Mannose + D-Galactose. Epimelibiose + H2O <=> D-Mannose + D-Galactose (R01329, EC 3.2.1.22). Catalysed by alpha-galactosidase: RPIT_13265.
- Melibiitol <=> D-Sorbitol + D-Galactose. Melibiitol + H2O <=> D-Sorbitol + D-Galactose (R02926, EC 3.2.1.22). Catalysed by alpha-galactosidase: RPIT_13265.
